Unassigned in Bifidobacterium longum ERR2230052
Subsystem of AGORA2 Bifidobacterium longum ERR2230052, a genome-scale metabolic model of Bifidobacterium longum ERR2230052, version 2.01. It holds 3 reactions and 2 genes.

reaction | equation | compartment | EC | gene rule | PMID
ATP:(R)-Glycerate 3-Phosphotransferase Ec:2.7.1.31 | ATP + D-glycerate → 3-Phospho-D-glycerate + ADP + proton | cytosol | 2.7.1.31 | ERR2230052.contigs.RAST.CDS.942 | -
Isocitrate:NADP+ Oxidoreductase (Decarboxylating) Ec:1.1.1.42 | Isocitrate + Nicotinamide adenine dinucleotide phosphate ⇌ oxalatosuccinate(3-) + proton + Nicotinamide adenine dinucleotide phosphate - reduced | cytosol | 1.1.1.42 | ERR2230052.contigs.RAST.CDS.439 | -
Oxalosuccinate:NADP+ Oxidoreductase (Decarboxylating) Ec:1.1.1.42 | oxalatosuccinate(3-) + proton → 2-Oxoglutarate + Carbon dioxide | cytosol | 1.1.1.42 | ERR2230052.contigs.RAST.CDS.439 | -